One subsystem of EMBL GEMs Sphingomonas rubra CGMCC 1 9113, a genome-scale metabolic model of Sphingomonas rubra CGMCC 1 9113: 20 reactions and 20 genes.
The model file names no subsystems; reactions are grouped by the subsystem or pathway that their identifiers have in BiGG, VMH, KEGG or MetaCyc, so a group may be only a fragment of its pathway.

1. Adenylosuccinate synthase, EC 6.3.4.4
   L-Aspartate + GTP + IMP => N6-(1,2-Dicarboxyethyl)-AMP + GDP + 2 H+ + Phosphate  (cytosol)
   Genes: WP_093333562.1

2. Adenylsuccinate lyase, EC 4.3.2.2
   N6-(1,2-Dicarboxyethyl)-AMP <=> AMP + Fumarate  (cytosol)
   Genes: WP_093332899.1

3. Adenylosuccinate lyase, EC 4.3.2.2
   (S)-2-[5-Amino-1-(5-phospho-D-ribosyl)imidazole-4-carboxamido]succinate <=> 5-Amino-1-(5-Phospho-D-ribosyl)imidazole-4-carboxamide + Fumarate  (cytosol)
   Genes: WP_093332899.1

4. Phosphoribosylaminoimidazolecarboxamide formyltransferase, EC 2.1.2.3
   10-Formyltetrahydrofolate + 5-Amino-1-(5-Phospho-D-ribosyl)imidazole-4-carboxamide <=> 5-Formamido-1-(5-phospho-D-ribosyl)imidazole-4-carboxamide + 5,6,7,8-Tetrahydrofolate  (cytosol)
   Genes: WP_093333846.1

5. IMP cyclohydrolase, EC 3.5.4.10
   H2O + IMP <=> 5-Formamido-1-(5-phospho-D-ribosyl)imidazole-4-carboxamide  (cytosol)
   Genes: WP_093333846.1

6. Phosphoribosylglycinamide formyltransferase, EC 2.1.2.2
   10-Formyltetrahydrofolate + N1-(5-Phospho-D-ribosyl)glycinamide <=> N2-Formyl-N1-(5-phospho-D-ribosyl)glycinamide + H+ + 5,6,7,8-Tetrahydrofolate  (cytosol)
   Genes: WP_093330214.1

7. Phosphoribosylformylglycinamidine synthase, EC 6.3.5.3
   ATP + N2-Formyl-N1-(5-phospho-D-ribosyl)glycinamide + L-Glutamine + H2O => ADP + 2-(Formamido)-N1-(5-phospho-D-ribosyl)acetamidine + L-Glutamate + H+ + Phosphate  (cytosol)
   Genes: WP_093331568.1

8. Phosphoribosylaminoimidazole synthase, EC 6.3.3.1
   ATP + 2-(Formamido)-N1-(5-phospho-D-ribosyl)acetamidine => ADP + 5-amino-1-(5-phospho-D-ribosyl)imidazole + 2 H+ + Phosphate  (cytosol)
   Genes: WP_093330216.1

9. Aspartate carbamoyltransferase, EC 2.1.3.2
   L-Aspartate + Carbamoyl phosphate => N-Carbamoyl-L-aspartate + H+ + Phosphate  (cytosol)
   Genes: WP_093331486.1

10. Dihydroorotase, EC 3.5.2.3
   (S)-Dihydroorotate + H2O <=> N-Carbamoyl-L-aspartate + H+  (cytosol)
   Genes: WP_093331484.1 or WP_093333824.1 or WP_093334157.1

11. CTP synthase (glutamine), EC 6.3.4.2
   ATP + L-Glutamine + H2O + UTP => ADP + CTP + L-Glutamate + 2 H+ + Phosphate  (cytosol)
   Genes: WP_093330484.1

12. Dihydoorotic acid dehydrogenase  irreversible, EC 1.3.99.11
   (S)-Dihydroorotate + O2 => Hydrogen peroxide + Orotate  (cytosol)
   Genes: WP_093333246.1

13. Orotate phosphoribosyltransferase, EC 2.4.2.10
   Orotidine 5'-phosphate + Diphosphate <=> Orotate + 5-Phospho-alpha-D-ribose 1-diphosphate  (cytosol)
   Genes: WP_093333627.1

14. Glutamine phosphoribosyldiphosphate amidotransferase, EC 2.4.2.14
   L-Glutamine + H2O + 5-Phospho-alpha-D-ribose 1-diphosphate => L-Glutamate + Diphosphate + 5-Phospho-beta-D-ribosylamine  (cytosol)
   Genes: WP_093329810.1

15. Phosphoribosylglycinamide synthase, EC 6.3.4.13
   ATP + Glycine + 5-Phospho-beta-D-ribosylamine <=> ADP + N1-(5-Phospho-D-ribosyl)glycinamide + H+ + Phosphate  (cytosol)
   Genes: WP_093330216.1 or WP_093333509.1

16. IMP dehydrogenase, EC 1.1.1.205
   H2O + IMP + NAD+ => H+ + NADH + Xanthosine 5'-phosphate  (cytosol)
   Genes: WP_093330186.1 or WP_093331833.1

17. GMP synthase, EC 6.3.5.2
   ATP + Ammonium + Xanthosine 5'-phosphate => AMP + GMP + 2 H+ + Diphosphate  (cytosol)
   Genes: WP_093331388.1

18. GMP synthase, EC 6.3.5.2
   ATP + L-Glutamine + H2O + Xanthosine 5'-phosphate => AMP + L-Glutamate + GMP + 2 H+ + Diphosphate  (cytosol)
   Genes: WP_093331388.1

19. Orotidine-5'-phosphate decarboxylase, EC 4.1.1.23
   H+ + Orotidine 5'-phosphate => CO2 + UMP  (cytosol)
   Genes: WP_093332578.1

20. Phosphoribosylaminoimidazolesuccinocarboxamide synthase, EC 6.3.2.6
   5-amino-1-(5-phospho-D-ribosyl)imidazole-4-carboxylate + L-Aspartate + ATP => (S)-2-[5-Amino-1-(5-phospho-D-ribosyl)imidazole-4-carboxamido]succinate + ADP + H+ + Phosphate  (cytosol)
   Genes: WP_093333998.1

Subsystem: Purine and Pyrimidine Biosynthesis